Organism: Limimaricola hongkongensis DSM 17492. Proteins placed by automatic annotation (unreviewed entries).

Sub-pathway: 3-deoxy-D-manno-octulosonate from D-ribulose 5-phosphate
Step 2 of 3: 3-deoxy-8-phosphooctulonate synthase (EC 2.5.1.55). Genes: kdsA (Lokhon_00959, A0A017HDF2)
  D-arabinose 5-phosphate + phosphoenolpyruvate + H2O = 3-deoxy-alpha-D-manno-2-octulosonate-8-phosphate + phosphate [RHEA:14053]

Pathway: 3-deoxy-D-manno-octulosonate biosynthesis (carbohydrate biosynthesis) in Limimaricola hongkongensis DSM 17492.
